Galactose metabolism in Marinobacter santoriniensis NKSG1

Class: Carbohydrate metabolism. Proteins placed by automatic annotation (unreviewed entries).

Member: UDP-glucose 4-epimerase (EC 5.1.3.2). Genes: MSNKSG1_07223 (M7DD97)
  UDP-alpha-D-glucose = UDP-alpha-D-galactose [RHEA:22168]
